Riboflavin biosynthesis in Pukyongiella litopenaei

Class: Cofactor biosynthesis. Proteins placed by automatic annotation (unreviewed entries).

Sub-pathway: 2-hydroxy-3-oxobutyl phosphate from D-ribulose 5-phosphate
Step 1 of 1: 3,4-dihydroxy-2-butanone-4-phosphate synthase (EC 4.1.99.12). Genes: ribB (C6Y53_16380, A0A2S0MTB1)
  D-ribulose 5-phosphate = (2S)-2-hydroxy-3-oxobutyl phosphate + formate + H(+) [RHEA:18457]

Sub-pathway: 5-amino-6-(D-ribitylamino)uracil from GTP
Step 1 of 4: GTP cyclohydrolase II (EC 3.5.4.25). Genes: ribA (C6Y53_11835, A0A2S0MR15)
  GTP + 4 H2O = 2,5-diamino-6-hydroxy-4-(5-phosphoribosylamino)-pyrimidine + formate + 2 phosphate + 3 H(+) [RHEA:23704]
Step 2 of 4: diaminohydroxyphosphoribosylaminopyrimidine deaminase (EC 3.5.4.26); 5-amino-6-(5-phosphoribosylamino)uracil reductase (EC 1.1.1.193). Genes: ribD (C6Y53_18830, A0A2S0MVI2)
  2,5-diamino-6-hydroxy-4-(5-phosphoribosylamino)-pyrimidine + H2O + H(+) = 5-amino-6-(5-phospho-D-ribosylamino)uracil + NH4(+) [RHEA:21868]
  5-amino-6-(5-phospho-D-ribitylamino)uracil + NADP(+) = 5-amino-6-(5-phospho-D-ribosylamino)uracil + NADPH + H(+) [RHEA:17845]

Sub-pathway: riboflavin from 2-hydroxy-3-oxobutyl phosphate and 5-amino-6-(D-ribitylamino)uracil
Step 1 of 2: 6,7-dimethyl-8-ribityllumazine synthase (EC 2.5.1.78). Genes: ribH (C6Y53_16385, A0A2S0MTD3)
  (2S)-2-hydroxy-3-oxobutyl phosphate + 5-amino-6-(D-ribitylamino)uracil = 6,7-dimethyl-8-(1-D-ribityl)lumazine + phosphate + 2 H2O + H(+) [RHEA:26152]
